Organism: Xiphophorus maculatus. Proteins placed by automatic annotation (unreviewed entries).

Member: molybdopterin synthase sulfurtransferase (EC 2.8.1.11); molybdopterin-synthase adenylyltransferase (EC 2.7.7.80). Genes: MOCS3 (M4AXJ4)
  [molybdopterin-synthase sulfur-carrier protein]-C-terminal Gly-Gly-AMP + S-sulfanyl-L-cysteinyl-[cysteine desulfurase] + AH2 = [molybdopterin-synthase sulfur-carrier protein]-C-terminal-Gly-aminoethanethioate + L-cysteinyl-[cysteine desulfurase] + A + AMP + 2 H(+) [RHEA:48612]
  [molybdopterin-synthase sulfur-carrier protein]-C-terminal Gly-Gly + ATP + H(+) = [molybdopterin-synthase sulfur-carrier protein]-C-terminal Gly-Gly-AMP + diphosphate [RHEA:43616]
Member: tRNA carboxymethyluridine synthase (EC 2.3.1.311). Genes: ENSXMAG00000001825.2 (M3ZHX9)
  uridine(34) in tRNA + acetyl-CoA + S-adenosyl-L-methionine + H2O = 5-(carboxymethyl)uridine(34) in tRNA + 5'-deoxyadenosine + L-methionine + CoA + 2 H(+) [RHEA:61020]
Other members. Genes: URM1 (M3ZHH8), ENSXMAG00000002741.2 (M3ZKK3), CTU1 (M3ZL36), ENSXMAG00000014304.2 (M4AIN2), CTU2 (M4AJW1), ENSXMAG00000015792.2 (M4AMY0), ENSXMAG00000019110.2 (M4AXF3), ENSXMAG00000019128.2 (M4AXK8)

Pathway: 5-methoxycarbonylmethyl-2-thiouridine-tRNA biosynthesis (trna modification) in Xiphophorus maculatus.
